Cell cycle organisation > mitosis and meiosis > meiotic recombination > DNA strand exchange > HOP2-MND1 presynaptic filament stabilization complex > component MND1
Actinidia chinensis, MapMan bin assignment (PLAZA 5.0)

Identifier: 13.3.5.4.5.1
Parent bin: Cell cycle organisation > mitosis and meiosis > meiotic recombination > DNA strand exchange > HOP2-MND1 presynaptic filament stabilization complex

Genes assigned to this bin (1):
- Actinidia39754
